Organism: Onychostoma macrolepis. Proteins placed by automatic annotation (unreviewed entries).

Member: phosphoenolpyruvate carboxykinase (GTP) (EC 4.1.1.32). Genes: G5714_007464 (A0A7J6D0F0)
  oxaloacetate + GTP = phosphoenolpyruvate + GDP + CO2 [RHEA:10388]
  L-seryl-[protein] + GTP = O-phospho-L-seryl-[protein] + GDP + H(+) [RHEA:64020]
Member: fructose-bisphosphatase (EC 3.1.3.11). Genes: G5714_005551 (A0A7J6D1B8), G5714_005550 (A0A7J6D1C1), G5714_005732 (A0A7J6D1U9)
  beta-D-fructose 1,6-bisphosphate + H2O = beta-D-fructose 6-phosphate + phosphate [RHEA:11064]
Member: glucose-6-phosphatase (EC 3.1.3.9). Genes: G5714_012864 (A0A7J6CIC2), G5714_012863 (A0A7J6CK27)
  D-glucose 6-phosphate + H2O = D-glucose + phosphate [RHEA:16689]
Member: triose-phosphate isomerase (EC 5.3.1.1); methylglyoxal synthase (EC 4.2.3.3). Genes: G5714_018975 (A0A7J6C0I1), G5714_016234 (A0A7J6C8J4)
  D-glyceraldehyde 3-phosphate = dihydroxyacetone phosphate [RHEA:18585]
  dihydroxyacetone phosphate = methylglyoxal + phosphate [RHEA:17937]
Member: pyruvate carboxylase (EC 6.4.1.1). Genes: G5714_020513 (A0A7J6BVF6), G5714_007815 (A0A7J6CUT0)
  hydrogencarbonate + pyruvate + ATP = oxaloacetate + ADP + phosphate + H(+) [RHEA:20844]
Other members. Genes: G5714_023568 (A0A7J6BNX6), G5714_012991 (A0A7J6CIL1)

Pathway: gluconeogenesis (carbohydrate biosynthesis) in Onychostoma macrolepis.
